Histidine metabolism in Tenacibaculum mesophilum DSM 13764
Subsystem of EMBL GEMs Tenacibaculum mesophilum DSM 13764, a genome-scale metabolic model of Tenacibaculum mesophilum DSM 13764. It holds 15 reactions and 14 genes.
The model file names no subsystems; reactions are grouped by the subsystem or pathway that their identifiers have in BiGG, VMH, KEGG or MetaCyc, so a group may be only a fragment of its pathway.

reaction | equation | compartment | EC | gene rule | PMID
Allantoate amidinohydrolase  reversible | Allantoate + H2O <=> (-)-Ureidoglycolate + Urea | cytosol | 3.5.3.4 | - | -
Phosphoribosylpyrophosphate synthetase | ATP + Alpha-D-Ribose 5-phosphate <=> AMP + H+ + 5-Phospho-alpha-D-ribose 1-diphosphate | cytosol | 2.7.6.1 | F9Y86_RS07990 or prs | -
ATP phosphoribosyltransferase | ATP + 5-Phospho-alpha-D-ribose 1-diphosphate => Diphosphate + 1-(5-Phosphoribosyl)-ATP | cytosol | 2.4.2.17 | hisG | -
Phosphoribosyl-ATP pyrophosphatase | H2O + 1-(5-Phosphoribosyl)-ATP => H+ + Diphosphate + 1-(5-Phosphoribosyl)-AMP | cytosol | 3.6.1.31 | hisIE or hisD | -
Phosphoribosyl-AMP cyclohydrolase | H2O + 1-(5-Phosphoribosyl)-AMP => 1-(5-Phosphoribosyl)-5-[(5-phosphoribosylamino)methylideneamino]imidazole-4-carboxamide | cytosol | 3.5.4.19 | hisIE or hisD | -
1-(5-phosphoribosyl)-5-[(5-phosphoribosylamino)methylideneamino)imidazole-4-carboxamide isomerase | 1-(5-Phosphoribosyl)-5-[(5-phosphoribosylamino)methylideneamino]imidazole-4-carboxamide <=> 5-[(5-phospho-1-deoxyribulos-1-ylamino)methylideneamino]-1-(5-phosphoribosyl)imidazole-4-carboxamide | cytosol | 5.3.1.16 | hisA | -
Imidazole-glycerol-3-phosphate synthase | L-Glutamine + 5-[(5-phospho-1-deoxyribulos-1-ylamino)methylideneamino]-1-(5-phosphoribosyl)imidazole-4-carboxamide => 5-Amino-1-(5-Phospho-D-ribosyl)imidazole-4-carboxamide + D-erythro-1-(Imidazol-4-yl)glycerol 3-phosphate + L-Glutamate + H+ | cytosol | 4.1.3.- | hisF | -
Imidazoleglycerol-phosphate dehydratase | D-erythro-1-(Imidazol-4-yl)glycerol 3-phosphate => H2O + 3-(Imidazol-4-yl)-2-oxopropyl phosphate | cytosol | 4.2.1.19 | hisB | -
Histidinol-phosphate transaminase | L-Glutamate + 3-(Imidazol-4-yl)-2-oxopropyl phosphate => 2-Oxoglutarate + L-Histidinol phosphate | cytosol | 2.6.1.9 | hisC | -
Histidinol-phosphatase | H2O + L-Histidinol phosphate => L-Histidinol + Phosphate | cytosol | 3.1.3.15 | hisB | -
Histidinol dehydrogenase | H2O + L-Histidinol + 2 NAD+ => 3 H+ + L-Histidine + 2 NADH | cytosol | 1.1.1.23 | hisD | -
Histidase r | L-Histidine => Ammonium + Urocanate | cytosol | 4.3.1.3 | hutH | -
Urocanase | H2O + Urocanate => 4-Imidazolone-5-propanoate | cytosol | 4.2.1.49 | F9Y86_RS11335 | -
Imidazolonepropionase | H2O + 4-Imidazolone-5-propanoate => H+ + N-Formimidoyl-L-glutamate | cytosol | 3.5.2.7 | hutI | -
Formimidoylglutamase | H+ + H2O + N-Formimidoyl-L-glutamate => L-Glutamate + Formamide | cytosol | 3.5.3.8 | F9Y86_RS14010 or F9Y86_RS10775 | -